MapMan bin: Protein homeostasis > ubiquitin-proteasome system > 26S proteasome > regulation > regulatory protein (PTRE1)
Species: Beta vulgaris
Database: MapMan bin assignment (PLAZA 5.0)
Identifier: 19.2.5.3.1
Parent bin: Protein homeostasis > ubiquitin-proteasome system > 26S proteasome > regulation

Genes assigned to this bin (1):
- EL10Ac3g05638
